A KEGG organism pathway
Organism: Paracoccus jeotgali (Prokaryotes > Bacteria > Alphaproteobacteria > Paracoccus)
Projected from a reference pathway through KEGG orthologs, so not all of it need apply to this organism.

[Reactions]
* D-Glucose 1-phosphate => dTDP-glucose. dTTP + D-Glucose 1-phosphate <=> Diphosphate + dTDP-glucose (R02328, EC 2.7.7.24). Catalysed by glucose-1-phosphate thymidylyltransferase: rfbA (CYR75_09895).
* dTDP-glucose => dTDP-4-oxo-6-deoxy-D-glucose. dTDP-glucose <=> dTDP-4-oxo-6-deoxy-D-glucose + H2O (R06513, EC 4.2.1.46). Catalysed by dTDP-glucose 4,6-dehydratase: rfbB (CYR75_09885).

This pathway is Acarbose and validamycin biosynthesis - Paracoccus jeotgali.
KEGG pathway paru00525
Class: Metabolism > Biosynthesis of other secondary metabolites
